A KEGG organism pathway
Organism: Barrientosiimonas endolithica (Prokaryotes > Bacteria > Actinomycetota > Barrientosiimonas)
Projected from a reference pathway through KEGG orthologs, so not all of it need apply to this organism.

## Genes
- secY (GCM100_06430): protein translocase subunit SecY [K03076]
- secE (GCM100_05830): protein translocase subunit SecE [K03073]
- secG (GCM100_18210): preprotein translocase subunit SecG [K03075]
- GCM100_17290: hypothetical protein [K03072]
- GCM100_17300: hypothetical protein [K03210]
- yidC (GCM100_31230): protein translocase component YidC [K03217]
- GCM100_35880: hypothetical protein [K03217]
- secA (GCM100_25030): protein translocase subunit SecA [K03070; EC 7.4.2.8]
- ffh (GCM100_23360): signal recognition particle protein [K03106; EC 3.6.5.4]
- ftsY (GCM100_23410): signal recognition particle receptor FtsY [K03110]
- GCM100_07710: hypothetical protein [K03117]
- tatC (GCM100_16010): Sec-independent protein translocase protein TatC [K03118]
- GCM100_23110: hypothetical protein [K03100; EC 3.4.21.89]
- GCM100_23120: hypothetical protein [K03100; EC 3.4.21.89]
- GCM100_23140: signal peptidase I [K03100; EC 3.4.21.89]
- lspA_1 (GCM100_05030): lipoprotein signal peptidase [K03101; EC 3.4.23.36]
- lspA_2 (GCM100_12820): lipoprotein signal peptidase [K03101; EC 3.4.23.36]

The pathway described above: Protein export - Barrientosiimonas endolithica
KEGG pathway bei03060
Class: Genetic Information Processing > Folding, sorting and degradation

The protein export is the active transport of proteins from the cytoplasm to the exterior of the cell, or to the periplasmic compartment in Gram-negative bacteria. The sec dependent pathway is the general protein export system that transports newly synthesized proteins into or across the cell membrane. The translocation channel is formed from a conserved trimeric membrane protein complex, called the Sec61/SecY complex. The twin-arginine translocation (Tat) pathway is another protein transport system that transports folded proteins in bacteria, archaea, and chloroplasts. Many Tat systems comprise three functionally different membrane proteins, TatA, TatB, and TatC, but TatA and TatE seem to have overlapping functions, with TatA having by far the more important role.
